Organism: Acetomicrobium hydrogeniformans
Category: Metabolite Pathway / Metabolic
Propagated by homology from SMP0002105

Description:
Ethylene glycol, or 1,2-ethanediol, is used to produce substances such as plastics, solvents, surfactants, explosives and cosmetics. Many of these are discarded into waste treatment and landfills. Both aerobic and anaerobic microorganisms can degrade ethylene glycol. While ethylene glycol cannot be used as a carbon source by wild-type E.coli, it can be utilized by isolated mutant strains. These strains contain two regulatory mutations: a mutation that increases propanediol oxidoreductase levels which functions to metabolize propanediol, and increased activity of Glycolaldehyde dehydrogenase to produce glycolate from glycolaldehyde.

Compounds and other labels in the diagram:
Ethylene glycol; Glycolaldehyde; Glycolic acid; Hydrogen Ion; NAD; NADH; Water

Pathway: Ethylene Glycol Degradation (SMP0349981)